1-deoxy-D-xylulose 5-phosphate biosynthesis in Kingella negevensis

Class: Metabolic intermediate biosynthesis. Proteins placed by automatic annotation (unreviewed entries).

Sub-pathway: 1-deoxy-D-xylulose 5-phosphate from D-glyceraldehyde 3-phosphate and pyruvate
Step 1 of 1: 1-deoxy-D-xylulose-5-phosphate synthase (EC 2.2.1.7). Genes: dxs (KEBURONENSIS_00626, A0A238TE42)
  D-glyceraldehyde 3-phosphate + pyruvate + H(+) = 1-deoxy-D-xylulose 5-phosphate + CO2 [RHEA:12605]
